# Vitamin B6 metabolism - Nakamurella sp. PAMC28650
KEGG pathway naka00750
Organism: Nakamurella sp. PAMC28650 (Prokaryotes > Bacteria > Actinomycetota > Nakamurella)
Genes are placed on KEGG's reference pathway by orthology. The organism may not use every step.
Class: Metabolism > Metabolism of cofactors and vitamins

[Reactions]
- 2-Oxo-3-hydroxy-4-phosphobutanoate <=> O-Phospho-4-hydroxy-L-threonine. O-Phospho-4-hydroxy-L-threonine + 2-Oxoglutarate <=> 2-Oxo-3-hydroxy-4-phosphobutanoate + L-Glutamate (R05085, EC 2.6.1.52). Catalysed by phosphoserine aminotransferase: H7F38_24585.
- Pyridoxine phosphate => Pyridoxal phosphate. Pyridoxine phosphate + Oxygen <=> Hydrogen peroxide + Pyridoxal phosphate (R00278, EC 1.4.3.5). Catalysed by pyridoxamine 5'-phosphate oxidase: pdxH (H7F38_24575), H7F38_24850.
- D-Ribose 5-phosphate + D-Glyceraldehyde 3-phosphate + L-Glutamine => Pyridoxal phosphate. D-Ribose 5-phosphate + D-Glyceraldehyde 3-phosphate + L-Glutamine <=> Pyridoxal phosphate + L-Glutamate + 3 H2O + Orthophosphate (R10089, EC 4.3.3.6). Catalysed by pyridoxal 5'-phosphate synthase pdxS subunit: pdxS (H7F38_17590); pyridoxal 5'-phosphate synthase pdxT subunit: pdxT (H7F38_17585).
- O-Phospho-4-hydroxy-L-threonine => 4-Hydroxy-L-threonine. O-Phospho-4-hydroxy-L-threonine + H2O <=> 4-Hydroxy-L-threonine + Orthophosphate (R05086, EC 4.2.3.1). Catalysed by threonine synthase: H7F38_18415, H7F38_21390.
- Pyridoxine <=> Pyridoxal. Pyridoxine + NADP+ <=> Pyridoxal + NADPH + H+ (R01708, EC 1.1.1.65). Catalysed by pyridoxine 4-dehydrogenase: H7F38_06665, H7F38_13330, H7F38_24475.
- Pyridoxal => Pyridoxal phosphate. ATP + Pyridoxal <=> ADP + Pyridoxal phosphate (R00174, EC 2.7.1.35). Catalysed by pyridoxine kinase: pdxY (H7F38_05930).
- Pyridoxine <=> Pyridoxal. Pyridoxine + Oxygen <=> Pyridoxal + Hydrogen peroxide (R01711, EC 1.4.3.5). Catalysed by pyridoxamine 5'-phosphate oxidase: pdxH, H7F38_24850.
- Pyridoxine => Pyridoxine phosphate. ATP + Pyridoxine <=> ADP + Pyridoxine phosphate (R01909, EC 2.7.1.35). Catalysed by pyridoxine kinase: pdxY.
- Pyridoxamine phosphate => Pyridoxal phosphate. Pyridoxamine phosphate + H2O + Oxygen <=> Pyridoxal phosphate + Ammonia + Hydrogen peroxide (R00277, EC 1.4.3.5). Catalysed by pyridoxamine 5'-phosphate oxidase: pdxH, H7F38_24850.
- Pyridoxamine <=> Pyridoxal. Pyridoxamine + H2O + Oxygen <=> Pyridoxal + Ammonia + Hydrogen peroxide (R01710, EC 1.4.3.5). Catalysed by pyridoxamine 5'-phosphate oxidase: pdxH, H7F38_24850.
- Pyridoxamine => Pyridoxamine phosphate. ATP + Pyridoxamine <=> ADP + Pyridoxamine phosphate (R02493, EC 2.7.1.35). Catalysed by pyridoxine kinase: pdxY.

[Modules complete in this genome]
- Pyridoxal phosphate biosynthesis, R5P + glyceraldehyde-3P + glutamine => pyridoxal-P (M00916)
